Thiamine metabolism in Pediococcus acidilactici ERR2221292
Subsystem of AGORA2 Pediococcus acidilactici ERR2221292, a genome-scale metabolic model of Pediococcus acidilactici ERR2221292, version 2.01. It holds 7 reactions and 9 genes.
Reactions are grouped by the subsystem they have in other AGORA2 strains.

1. thiazole phosphate synthesis (THZPSN)
   ATP + L-cysteine + 1-deoxy-D-xylulose 5-phosphate + L-tyrosine -> 4-Hydroxy-benzyl alcohol + 4-Methyl-5-(2-phosphoethyl)-thiazole + L-alanine + AMP + Carbon dioxide + Water + proton + Diphosphate  (cytoplasm)
   Genes: unknown genes and (ERR2221292.contigs.RAST.CDS.329 or ERR2221292.contigs.RAST.CDS.1394) and unknown genes

2. thiamine-phosphate diphosphorylase (TMPPP), EC 2.5.1.3
   2-Methyl-4-amino-5-hydroxymethylpyrimidine diphosphate + 4-Methyl-5-(2-phosphoethyl)-thiazole + proton -> Diphosphate + Thiamin monophosphate  (cytoplasm)
   Genes: ERR2221292.contigs.RAST.CDS.111 or ERR2221292.contigs.RAST.CDS.1543

3. Thiamin Pyrophosphokinase (Ec 2.7.6.2) (TMDPK)
   ATP + Thiamin -> AMP + proton + Thiamine diphosphate  (cytoplasm)
   Genes: ERR2221292.contigs.RAST.CDS.1741

4. thiaminase (TMN), EC 3.5.99.2
   Water + Thiamin -> 4-Amino-5-hydroxymethyl-2-methylpyrimidine + 4-Methyl-5-(2-hydroxyethyl)-thiazole + proton  (cytoplasm)
   Genes: ERR2221292.contigs.RAST.CDS.110

5. hydroxymethylpyrimidine kinase (ATP) (HMPK1), EC 2.7.1.49
   4-Amino-5-hydroxymethyl-2-methylpyrimidine + ATP -> 4-Amino-2-methyl-5-phosphomethylpyrimidine + ADP + proton  (cytoplasm)
   Genes: ERR2221292.contigs.RAST.CDS.148 or ERR2221292.contigs.RAST.CDS.112

6. phosphomethylpyrimidine kinase (PMPK), EC 2.7.4.7
   4-Amino-2-methyl-5-phosphomethylpyrimidine + ATP -> 2-Methyl-4-amino-5-hydroxymethylpyrimidine diphosphate + ADP  (cytoplasm)
   Genes: ERR2221292.contigs.RAST.CDS.148 or ERR2221292.contigs.RAST.CDS.112

7. hydroxyethylthiazole kinase (HETZK), EC 2.7.1.50
   4-Methyl-5-(2-hydroxyethyl)-thiazole + ATP -> 4-Methyl-5-(2-phosphoethyl)-thiazole + ADP + proton  (cytoplasm)
   Genes: ERR2221292.contigs.RAST.CDS.113